Urea degradation in Haloarcula rubripromontorii

Class: Nitrogen metabolism. Proteins placed by automatic annotation (unreviewed entries).

Sub-pathway: CO(2) and NH(3) from urea (urease route)
Step 1 of 1: urease (EC 3.5.1.5). Genes: ureB (AMS69_08895, A0A0M9AKT3), ureC (AMS69_08890, A0A0M9AN29), ureA (AMS69_08885, A0A0N0BPJ1)
  urea + 2 H2O + H(+) = hydrogencarbonate + 2 NH4(+) [RHEA:20557]
